Protein biosynthesis > organelle machinery > plastidial ribosome > plastidial ribosome-associated proteins
Brassica napus, MapMan bin assignment (PLAZA 5.0)

Identifier: 17.7.2.3
Parent bin: Protein biosynthesis > organelle machinery > plastidial ribosome
Child terms with annotated genes: Protein biosynthesis > organelle machinery > plastidial ribosome > plastidial ribosome-associated proteins > hibernation-promoting factor (PSRP1) (8); Protein biosynthesis > organelle machinery > plastidial ribosome > plastidial ribosome-associated proteins > ribosome biogenesis factor (PAC) (4); Protein biosynthesis > organelle machinery > plastidial ribosome > plastidial ribosome-associated proteins > ribosome biogenesis factor (CRASS) (7); Protein biosynthesis > organelle machinery > plastidial ribosome > plastidial ribosome-associated proteins > ribosome biogenesis factor (RsgA) (2); Protein biosynthesis > organelle machinery > plastidial ribosome > plastidial ribosome-associated proteins > ribosome biogenesis factor (CGL20) (4); Protein biosynthesis > organelle machinery > plastidial ribosome > plastidial ribosome-associated proteins > ribosome biogenesis factor (RBF1) (4); Protein biosynthesis > organelle machinery > plastidial ribosome > plastidial ribosome-associated proteins > ribosome biogenesis GTPase (RgbA) (2)

Protein biosynthesis > organelle machinery > plastidial ribosome > plastidial ribosome-associated proteins > hibernation-promoting factor (PSRP1) (8):
- A06p35310
- A09p06460
- C01p22870
- C01p22900
- C01p22930
- C01p22940
- C01p22950
- C09p07180

Protein biosynthesis > organelle machinery > plastidial ribosome > plastidial ribosome-associated proteins > ribosome biogenesis factor (PAC) (4):
A05p00010 BNapus_Darmor_BZH_scaffold_188p00100 BNapus_Darmor_BZH_scaffold_188p00130 BNapus_Darmor_BZH_scaffold_188p00120

Protein biosynthesis > organelle machinery > plastidial ribosome > plastidial ribosome-associated proteins > ribosome biogenesis factor (CRASS) (7):
A02p02770 A03p06840 A06p22370 C01p07060 C02p07380 C03p07840 C04p50930

Protein biosynthesis > organelle machinery > plastidial ribosome > plastidial ribosome-associated proteins > ribosome biogenesis factor (RsgA) (2):
- C06p42840
- A07p34000

Protein biosynthesis > organelle machinery > plastidial ribosome > plastidial ribosome-associated proteins > ribosome biogenesis factor (CGL20) (4):
- A06p34130
- A07p03810
- C03p58060
- C07p06090

Protein biosynthesis > organelle machinery > plastidial ribosome > plastidial ribosome-associated proteins > ribosome biogenesis factor (RBF1) (4):
- A03p63110
- C01p04060
- C07p60740
- A01p03780

Protein biosynthesis > organelle machinery > plastidial ribosome > plastidial ribosome-associated proteins > ribosome biogenesis GTPase (RgbA) (2):
C03p37530, A03p30840
